Organism: Falseniella ignava CCUG 37419. Proteins placed by automatic annotation (unreviewed entries).

Member: UTP--glucose-1-phosphate uridylyltransferase (EC 2.7.7.9). Genes: HMPREF9707_01143 (K1LFA3), HMPREF9707_00332 (K1M0U0)
  alpha-D-glucose 1-phosphate + UTP + H(+) = UDP-alpha-D-glucose + diphosphate [RHEA:19889]

Pathway: nucleotide-sugar metabolism (carbohydrate metabolism) in Falseniella ignava CCUG 37419.
